One subsystem of 2650158.4 (emmamglass/ProbioticsAndWomensHealth), a genome-scale metabolic model of Bacteroides luhongzhouii: 17 reactions and 10 genes.
The model file names no subsystems; reactions are grouped by the subsystem or pathway that their identifiers have in BiGG, VMH, KEGG or MetaCyc, so a group may be only a fragment of its pathway.
The model names genes by KEGG entries, such as bcae:A4V03_13500. These are probably homologs, not this organism's own genes.

1. (R)-2,3-Dihydroxy-3-methylbutanoate:NADP+ oxidoreductase, EC 1.1.1.86
   NADP + 2,3-Dihydroxy-isovalerate <=> NADPH + H+ + 2-Oxo-3-hydroxyisovalerate  (cytosol)
   Genes: bcae:A4V03_13500

2. (S)-2-Acetolactate methylmutase, EC 1.1.1.86, 5.4.99.3
   (2S)-2-hydroxy-2-methyl-3-oxobutanoate <=> 2-Oxo-3-hydroxyisovalerate  (cytosol)
   Genes: bcae:A4V03_13500

3. (R)-2,3-Dihydroxy-3-methylpentanoate:NADP+ oxidoreductase, EC 1.1.1.86
   2,3-Dihydroxy-3-methylvalerate + NADP <=> NADPH + H+ + (R)-3-Hydroxy-3-methyl-2-oxopentanoate  (cytosol)
   Genes: bcae:A4V03_13500

4. (S)-2-Aceto-2-hydroxybutanoate:NADP+ oxidoreductase (isomerizing), EC 1.1.1.86, 5.4.99.3
   2-Aceto-2-hydroxybutanoate <=> (R)-3-Hydroxy-3-methyl-2-oxopentanoate  (cytosol)
   Genes: bcae:A4V03_13500

5. (S)-2-acetolactate pyruvate-lyase (carboxylating), EC 2.2.1.6, 4.1.3.18
   2 Pyruvate + H+ => CO2 + (2S)-2-hydroxy-2-methyl-3-oxobutanoate  (cytosol)
   Genes: bcae:A4V03_13515 or bxy:BXY_12260

6. (R)-2,3-Dihydroxy-3-methylbutanoate:NADP+ oxidoreductase (isomerizing), EC 1.1.1.86
   (2S)-2-hydroxy-2-methyl-3-oxobutanoate + NADPH + H+ <=> (2R)-2,3-dihydroxy-3-methylbutanoate + NADP  (cytosol)
   Genes: bcae:A4V03_13500

7. (R)-2,3-Dihydroxy-3-methylbutanoate hydro-lyase, EC 4.2.1.9
   (2R)-2,3-dihydroxy-3-methylbutanoate => H2O + 3-Methyl-2-oxobutanoate  (cytosol)
   Genes: bcae:A4V03_13520

8. 2-Isopropylmalate Synthase, EC 2.3.3.13, 4.1.3.12
   3-Methyl-2-oxobutanoate + H2O + Acetyl-CoA => 2-Isopropylmalate + CoA + H+  (cytosol)
   Genes: cdy:F3K33_10860 or bxy:BXY_15040

9. Isopropylmalate Isomerase, EC 4.2.1.33
   2-Isopropylmalate <=> 2-Isopropylmaleate + H2O  (cytosol)
   Genes: bxy:BXY_15030 or bxy:BXY_15020

10. Isopropylmalate Isomerase, EC 4.2.1.33
   3-Isopropylmalate <=> H2O + 2-Isopropylmaleate  (cytosol)
   Genes: bxy:BXY_15030 or bxy:BXY_15020

11. (R)-citramalate synthase, EC 2.3.1.182
   H2O + Pyruvate + Acetyl-CoA => CoA + H+ + D-Citramalate  (cytosol)
   Genes: bxy:BXY_15010

12. (R)-2-Methylmalate Hydro-Lyase, EC 4.2.1.35
   D-Citramalate <=> H2O + Citraconate  (cytosol)
   Genes: bxy:BXY_15030 or bxy:BXY_15020

13. 2-methylmaleate hydratase
   Citraconate + H2O <=> D-erythro-3-Methylmalate  (cytosol)
   Genes: bxy:BXY_15030 or bxy:BXY_15020

14. (2R,3S)-3-methylmalate:NAD+ oxidoreductase, EC 1.1.1.85
   NAD + D-erythro-3-Methylmalate => NADH + CO2 + 2-Oxobutyrate  (cytosol)
   Genes: bxy:BXY_15000

15. Acetolactate Synthase, EC 2.2.1.6
   Pyruvate + H+ + 2-Oxobutyrate <=> CO2 + 2-Aceto-2-hydroxybutanoate  (cytosol)
   Genes: bcae:A4V03_13515 or bxy:BXY_12260

16. (2R,3S)-3-isopropylmalate:NAD+ oxidoreductase, EC 1.1.1.85
   NAD + 3-Isopropylmalate <=> 2-isopropyl-3-oxosuccinate + NADH + H+  (cytosol)
   Genes: bxy:BXY_15000

17. Dihydroxy-Acid Dehydratase, EC 4.2.1.9
   2,3-Dihydroxy-3-methylvalerate => H2O + 3MOP  (cytosol)
   Genes: bcae:A4V03_13520

Genes: cdy:F3K33_10860, bxy:BXY_15040, bcae:A4V03_13500, bcae:A4V03_13515, bxy:BXY_12260, bxy:BXY_15030, bxy:BXY_15020, bxy:BXY_15010, bxy:BXY_15000, bcae:A4V03_13520

Subsystem: Valine, leucine and isoleucine biosynthesis